EMBL GEMs Rhizobium etli CFN 42: Glyoxylate and dicarboxylate metabolism
Organism: Rhizobium etli CFN 42
5 reactions and 9 genes.
The model file names no subsystems; reactions are grouped by the subsystem or pathway that their identifiers have in BiGG, VMH, KEGG or MetaCyc, so a group may be only a fragment of its pathway.

- Glycolate + O2 → Glyoxylate + Hydrogen peroxide in the cytosol. Glycolate oxidase (EC 1.1.3.15), encoded by WP_011425613.1 or (WP_011424158.1 and WP_011424159.1 and WP_011424160.1).
- Glyoxylate + H2O + NAD+ → 2 H+ + NADH + Oxalate in the cytosol. Glyoxylate oxidase, encoded by WP_011425015.1 or WP_011426932.1.
- Glyoxylate + H2O + O2 → H+ + Hydrogen peroxide + Oxalate in the cytosol. Glyoxylate dehydrogenase (EC 1.2.3.5), encoded by WP_042120145.1.
- Glyoxylate + L-Serine ⇌ Glycine + Hydroxypyruvate in the cytosol. Serine-glyoxilate aminotransferase (EC 2.6.1.45), encoded by WP_011427595.1.
- Glycine + H2O + O2 → Glyoxylate + Hydrogen peroxide + Ammonium in the cytosol. Glycine oxidase (EC 1.4.3.19, 1.4.3.3), encoded by WP_042120005.1.